One subsystem of 2529380.3 (emmamglass/ProbioticsAndWomensHealth), a genome-scale metabolic model of Kosakonia quasisacchari: 10 reactions and 18 genes.
The model file names no subsystems; reactions are grouped by the subsystem or pathway that their identifiers have in BiGG, VMH, KEGG or MetaCyc, so a group may be only a fragment of its pathway.
Gene identifiers with a prefix, such as bco:Bcell_4192, appear to be sequence matches in KEGG and can belong to other species.

1. 5-amino-6-(5-phosphoribitylamino)uracil phosphatase, EC 3.1.3.-, 3.1.3.104
   5-Amino-6--5-phosphoribitylaminouracil + H2O → 4--1-D-Ribitylamino-5-aminouracil + Phosphate  (cytosol)
   Genes: bco:Bcell_4192 or aqt:FN924_03420 or pms:KNP414_03719 or ksa:C813_14470 or bag:Bcoa_0368 or erm:EYR00_04730

2. 5-amino-6-(D-ribitylamino)uracil butanedionetransferase, EC 2.5.1.78
   3-4-dihydroxy-2-butanone4-phosphate + 4--1-D-Ribitylamino-5-aminouracil → 2 H2O + Phosphate + H+ + 6-7-Dimethyl-8--1-D-ribityllumazine  (cytosol)
   Genes: enr:H650_20565

3. 6,7-Dimethyl-8-(1-D-ribityl)lumazine:6,7-dimethyl-8-(1-D-ribityl), EC 2.5.1.9
   2 6-7-Dimethyl-8--1-D-ribityllumazine + H+ → Riboflavin + 4--1-D-Ribitylamino-5-aminouracil  (cytosol)
   Genes: ksa:C813_04705

4. ATP:riboflavin 5'-phosphotransferase, EC 2.7.1.26
   Riboflavin + ATP ⇌ FMN + ADP  (cytosol)
   Genes: enr:H650_19015 or sbr:SY1_23010

5. ATP:FMN adenylyltransferase, EC 2.7.7.2
   ATP + FMN → PPi + FAD  (cytosol)
   Genes: enr:H650_19015 or sbr:SY1_23010

6. Fmn Hydrolase, EC 3.1.3.-, 3.1.3.102, 3.1.3.2
   H2O + FMN → Phosphate + H+ + Riboflavin  (cytosol)
   Genes: ksa:C813_05090 or ksa:C813_02725 or ksa:C813_14470 or enr:H650_16925 or erm:EYR00_04730

7. GTP 7,8-8,9-dihydrolase (diphosphate-forming), EC 3.5.4.25
   3 H2O + GTP → Formate + 2,5-Diamino-6-(5'-phosphoribosylamino)-4-pyrimidineone + PPi + 3 H+  (cytosol)
   Genes: enr:H650_01925 or arn:CGK93_10245

8. 2,5-Diamino-6-hydroxy-4-(5-phosphoribosylamino)-pyrimidine 2-aminohydrolase, EC 3.5.4.26
   H2O + H+ + 2,5-Diamino-6-(5'-phosphoribosylamino)-4-pyrimidineone → 5-Amino-6--5-phosphoribosylaminouracil + NH3  (cytosol)
   Genes: arq:BWQ92_01555 or ksa:C813_25225

9. 5-Amino-6-(5-Phosphoribitylamino)Uracil:Nadp+ 1'-Oxidoreductase, EC 1.1.1.193
   NADP + 5-Amino-6--5-phosphoribitylaminouracil ⇌ NADPH + H+ + 5-Amino-6--5-phosphoribosylaminouracil  (cytosol)
   Genes: arq:BWQ92_01555 or ksa:C813_25225

10. 3,4-Dihydroxy-2-butanone 4-phosphate synthase, EC 4.1.99.12
   D-Ribulose5-phosphate → Formate + H+ + 3-4-dihydroxy-2-butanone4-phosphate  (cytosol)
   Genes: ksa:C813_18760

Subsystem: Riboflavin metabolism